S-adenosyl-L-methionine biosynthesis in Phragmitibacter flavus

Class: Amino-acid biosynthesis. Proteins placed by automatic annotation (unreviewed entries).

Sub-pathway: S-adenosyl-L-methionine from L-methionine
Step 1 of 1: methionine adenosyltransferase (EC 2.5.1.6). Genes: metK (FEM03_01335, A0A5R8KL62)
  L-methionine + ATP + H2O = S-adenosyl-L-methionine + phosphate + diphosphate [RHEA:21080]
